MapMan bin: RNA processing > RNA surveillance > exosome complex > associated co-factor activities > poly(A) RNA polymerase (TRF4)
Species: Zea mays
Database: MapMan bin assignment (PLAZA 5.0)
Identifier: 16.4.1.2.5
Parent bin: RNA processing > RNA surveillance > exosome complex > associated co-factor activities

Genes assigned to this bin (1):
- LOC103651371 (terminal nucleotidyltransferase 4B)
